Organism: Lonicera japonica
Source: MapMan bin assignment (PLAZA 5.0)

Genes assigned to this bin (2):
- Lj5A24G44
- Lj9C541G21

MapMan bin: Protein modification > glycosylation > N-linked glycosylation > complex N-glycan maturation > class-I alpha-mannosidase I
Identifier: 18.1.1.6.3
Parent bin: Protein modification > glycosylation > N-linked glycosylation > complex N-glycan maturation
